MapMan bin: Phytohormone action > signalling peptides > NCRP (non-cysteine-rich-peptide) category > GLV/RGF/CLEL-peptide activity > RGF-peptide receptor (RGFR)
Species: Acer truncatum
Database: MapMan bin assignment (PLAZA 5.0)
Identifier: 11.10.1.8.2
Parent bin: Phytohormone action > signalling peptides > NCRP (non-cysteine-rich-peptide) category > GLV/RGF/CLEL-peptide activity

Genes assigned to this bin (5):
- Atru.chr4.1795
- Atru.chr9.2538
- Atru.chr13.1990
- Atru.chr5.1937
- Atru.chr13.2256
